L-lysine biosynthesis via DAP pathway in Nocardioides thalensis

Class: Amino-acid biosynthesis. Proteins placed by automatic annotation (unreviewed entries).

Sub-pathway: (S)-tetrahydrodipicolinate from L-aspartate
Step 1 of 4: aspartate kinase (EC 2.7.2.4). Genes: HNR19_000115 (A0A853BX61)
  L-aspartate + ATP = 4-phospho-L-aspartate + ADP [RHEA:23776]
Step 2 of 4: aspartate-semialdehyde dehydrogenase (EC 1.2.1.11). Genes: asd (HNR19_000116, A0A853BYA9)
  L-aspartate 4-semialdehyde + phosphate + NADP(+) = 4-phospho-L-aspartate + NADPH + H(+) [RHEA:24284]
Step 3 of 4: 4-hydroxy-tetrahydrodipicolinate synthase (EC 4.3.3.7). Genes: dapA (HNR19_002398, A0A853C0D8)
  L-aspartate 4-semialdehyde + pyruvate = (2S,4S)-4-hydroxy-2,3,4,5-tetrahydrodipicolinate + H2O + H(+) [RHEA:34171]
Step 4 of 4: 4-hydroxy-tetrahydrodipicolinate reductase (EC 1.17.1.8). Genes: dapB (HNR19_002695, A0A853C460)
  (S)-2,3,4,5-tetrahydrodipicolinate + NADP(+) + H2O = (2S,4S)-4-hydroxy-2,3,4,5-tetrahydrodipicolinate + NADPH + H(+) [RHEA:35331]
  (S)-2,3,4,5-tetrahydrodipicolinate + NAD(+) + H2O = (2S,4S)-4-hydroxy-2,3,4,5-tetrahydrodipicolinate + NADH + H(+) [RHEA:35323]

Sub-pathway: LL-2,6-diaminopimelate from (S)-tetrahydrodipicolinate (succinylase route)
Step 1 of 3: 2,3,4,5-tetrahydropyridine-2,6-dicarboxylate N-succinyltransferase (EC 2.3.1.117). Genes: dapD (HNR19_001233, A0A853BZ72)
  (S)-2,3,4,5-tetrahydrodipicolinate + succinyl-CoA + H2O = (S)-2-succinylamino-6-oxoheptanedioate + CoA [RHEA:17325]

Sub-pathway: DL-2,6-diaminopimelate from LL-2,6-diaminopimelate
Step 1 of 1: diaminopimelate epimerase (EC 5.1.1.7). Genes: dapF (HNR19_000612, A0A853BXY4)
  (2S,6S)-2,6-diaminopimelate = meso-2,6-diaminopimelate [RHEA:15393]

Sub-pathway: L-lysine from DL-2,6-diaminopimelate
Step 1 of 1: diaminopimelate decarboxylase (EC 4.1.1.20). Genes: lysA (HNR19_002786, A0A853C6I2)
  meso-2,6-diaminopimelate + H(+) = L-lysine + CO2 [RHEA:15101]
